Pathway: Carbon fixation pathways in prokaryotes - Anaerohalosphaera lusitana
KEGG pathway alus00720
Organism: Anaerohalosphaera lusitana (Prokaryotes > Bacteria > Planctomycetota > Anaerohalosphaera)
Genes are placed on KEGG's reference pathway by orthology. The organism may not use every step.
Class: Metabolism > Energy metabolism

[Phosphate acetyltransferase-acetate kinase pathway, acetyl-CoA => acetate (module M00579, complete in this genome)]
1. Acetyl-CoA <=> Acetyl phosphate. Acetyl-CoA + Orthophosphate <=> CoA + Acetyl phosphate (R00230, EC 2.3.1.8). Catalysed by phosphate acetyltransferase: pta_1 (STSP2_01704).
2. Acetyl phosphate <=> Acetate. ATP + Acetate <=> ADP + Acetyl phosphate (R00315, EC 2.7.2.1). Catalysed by acetate kinase: ackA (STSP2_02174).

[Further reactions]
Acetyl-CoA => Malonyl-CoA. ATP + Acetyl-CoA + HCO3- <=> ADP + Orthophosphate + Malonyl-CoA (R00742, EC 6.4.1.2). Catalysed by acetyl-CoA carboxylase, biotin carboxylase subunit: accC (STSP2_00680); acetyl-CoA carboxylase carboxyl transferase subunit alpha: accA (STSP2_02195); acetyl-CoA carboxylase carboxyl transferase subunit beta: accD (STSP2_00785); acetyl-CoA carboxylase biotin carboxyl carrier protein: accB (STSP2_00681).
Fumarate <=> (S)-Malate. (S)-Malate <=> Fumarate + H2O (R01082, EC 4.2.1.2). Catalysed by fumarate hydratase subunit alpha: ttdA (STSP2_00378); fumarate hydratase subunit beta: fumB (STSP2_01680).
Acetyl-CoA => Pyruvate. 2 Reduced ferredoxin + Acetyl-CoA + CO2 + 2 H+ <=> 2 Oxidized ferredoxin + Pyruvate + CoA (R01196, EC 1.2.7.1, 1.2.7.11). Catalysed by 2-oxoglutarate/2-oxoacid ferredoxin oxidoreductase subunit alpha: padG (STSP2_01587); 2-oxoglutarate/2-oxoacid ferredoxin oxidoreductase subunit beta: korB (STSP2_01586); pyruvate-ferredoxin/flavodoxin oxidoreductase: nifJ (STSP2_02890).
Acetyl-CoA => Pyruvate. Pyruvate + CoA + Oxidized flavodoxin <=> Acetyl-CoA + CO2 + Reduced flavodoxin (R10866, EC 1.2.8.1). Catalysed by pyruvate-ferredoxin/flavodoxin oxidoreductase: nifJ.
Pyruvate => Phosphoenolpyruvate. ATP + Pyruvate + Orthophosphate <=> AMP + Phosphoenolpyruvate + Diphosphate (R00206, EC 2.7.9.1). Catalysed by pyruvate, orthophosphate dikinase: ppdK (STSP2_01202).
Succinyl-CoA => 2-Oxoglutarate. 2 Reduced ferredoxin + Succinyl-CoA + CO2 + 2 H+ <=> 2 Oxidized ferredoxin + 2-Oxoglutarate + CoA (R01197, EC 1.2.7.11, 1.2.7.3). Catalysed by 2-oxoglutarate/2-oxoacid ferredoxin oxidoreductase subunit alpha: padG; 2-oxoglutarate/2-oxoacid ferredoxin oxidoreductase subunit beta: korB; 2-oxoglutarate ferredoxin oxidoreductase subunit delta: STSP2_01588; 2-oxoglutarate ferredoxin oxidoreductase subunit gamma: porC (STSP2_01585).
2-Oxoglutarate => Isocitrate. Isocitrate + NADP+ <=> 2-Oxoglutarate + CO2 + NADPH + H+ (R00267, EC 1.1.1.42). Catalysed by isocitrate dehydrogenase: icd (STSP2_01181).
Formate + Tetrahydrofolate => 10-Formyltetrahydrofolate. Tetrahydrofolate + Formate + ATP <=> ADP + Orthophosphate + 10-Formyltetrahydrofolate (R00943, EC 6.3.4.3). Catalysed by formate--tetrahydrofolate ligase: fhs (STSP2_02702).
10-Formyltetrahydrofolate => 5,10-Methenyltetrahydrofolate. 5,10-Methenyltetrahydrofolate + H2O <=> 10-Formyltetrahydrofolate + H+ (R01655, EC 3.5.4.9). Catalysed by methylenetetrahydrofolate dehydrogenase (NADP+) / methenyltetrahydrofolate cyclohydrolase: folD (STSP2_01818).
5,10-Methenyltetrahydrofolate => 5,10-Methylenetetrahydrofolate. 5,10-Methylenetetrahydrofolate + NADP+ <=> 5,10-Methenyltetrahydrofolate + NADPH (R01220, EC 1.5.1.5). Catalysed by methylenetetrahydrofolate dehydrogenase (NADP+) / methenyltetrahydrofolate cyclohydrolase: folD.
5-Methyltetrahydrofolate => Tetrahydrofolate. 5-Methyltetrahydrofolate + Co(I) corrinoid protein + H+ <=> Methyl-Co(III) corrinoid protein + Tetrahydrofolate (R02289, EC 2.1.1.258). Catalysed by 5-methyltetrahydrofolate corrinoid/iron sulfur protein methyltransferase: acsE (STSP2_01509).
CO + 5-Methyltetrahydrofolate => Acetyl-CoA + Tetrahydrofolate. Tetrahydrofolate + Acetyl-CoA <=> 5-Methyltetrahydrofolate + CoA + CO (R10243, EC 2.1.1.258). Catalysed by 5-methyltetrahydrofolate corrinoid/iron sulfur protein methyltransferase: acsE.

[Modules complete in this genome]
Phosphate acetyltransferase-acetate kinase pathway, acetyl-CoA => acetate (M00579)
